IMP biosynthesis via salvage pathway in Flavobacterium cucumis

Class: Purine metabolism. Proteins placed by automatic annotation (unreviewed entries).

Sub-pathway: IMP from hypoxanthine
Step 1 of 1: hypoxanthine phosphoribosyltransferase (EC 2.4.2.8). Genes: SAMN05443547_1733 (A0A1M7ZWX2)
  GMP + diphosphate = guanine + 5-phospho-alpha-D-ribose 1-diphosphate [RHEA:25424]
  IMP + diphosphate = hypoxanthine + 5-phospho-alpha-D-ribose 1-diphosphate [RHEA:17973]
